DUMP biosynthesis in Romboutsia hominis

Class: Pyrimidine metabolism. Proteins placed by automatic annotation (unreviewed entries).

Sub-pathway: dUMP from dCTP (dUTP route)
Step 2 of 2: dUTP diphosphatase (EC 3.6.1.23). Genes: dut (FRIFI_0645, A0A2P2BP90)
  dUTP + H2O = dUMP + diphosphate + H(+) [RHEA:10248]
